Protein modification > acetylation > NatC N-terminal acetylase complex > auxiliary component NAA35
Lolium perenne, MapMan bin assignment (PLAZA 5.0)

Identifier: 18.2.3.2
Parent bin: Protein modification > acetylation > NatC N-terminal acetylase complex

Genes assigned to this bin (1):
- V3.Lp_chr6_0G18964
